One subsystem of Path2Models BMID000000140895, a genome-scale metabolic model of Caldicellulosiruptor kristjanssonii (strain ATCC 700853 / DSM 12137 / I77R1B): 33 reactions and 46 genes.
The model assigns no subsystems; reactions are grouped by the KEGG pathway of their KEGG reaction, so a group may be only a fragment of its pathway. Arrows are two-way because the pipeline did not curate directions.

reaction | equation | compartment | EC | gene rule | PMID
ATP:L-aspartate 4-phosphotransferase | ATP + L-aspartate(1-) <=> 4-phosphonato-L-aspartic acid(2-) + ADP | intracellular | 2.7.2.4 | Calkr_0742 or MetaCyc_GI3P_764_MONOMER | -
L-Aspartate-4-semialdehyde:NADP+ oxidoreductase (phosphorylating) | H(+) + 4-phosphonato-L-aspartic acid(2-) + NADPH <=> L-aspartate 4-semialdehyde + NADP(+) + phosphate | intracellular | 1.2.1.11 | Calkr_1117 or MetaCyc_GI3P_1142_MONOMER | -
L-Homoserine:NAD+ oxidoreductase | H(+) + NADH(2-) + L-aspartate 4-semialdehyde <=> L-homoserine zwitterion + NAD(+) | intracellular | 1.1.1.3 | Calkr_0744 | -
L-homoserine:NADP+ oxidoreductase | H(+) + L-aspartate 4-semialdehyde + NADPH <=> L-homoserine zwitterion + NADP(+) | intracellular | 1.1.1.3 | Calkr_0744 or MetaCyc_GI3P_766_MONOMER | -
Acetyl-CoA:L-homoserine O-acetyltransferase | CoA + O-acetyl-L-homoserine zwitterion <=> acetyl-CoA(4-) + L-homoserine zwitterion | intracellular | 2.3.1.31 | Calkr_1106 or MetaCyc_GI3P_1131_MONOMER | -
acetyl-CoA:L-serine O-acetyltransferase | CoA + O-acetyl-L-serine zwitterion <=> acetyl-CoA(4-) + L-serine | intracellular | 2.3.1.30 | Calkr_2255 or MetaCyc_GI3P_2310_MONOMER | -
L-serine hydro-lyase (adding homocysteine; L-cystathionine-forming) | H2O + L-cystathionine dizwitterion <=> homocysteine zwitterion + L-serine | intracellular | 4.2.1.22 | MetaCyc_GI3P_1173_MONOMER or MetaCyc_GI3P_1662_MONOMER | -
5-Methyltetrahydrofolate:L-homocysteine S-methyltransferase | L-methionine zwitterion + (6S)-5,6,7,8-tetrahydrofolate <=> homocysteine zwitterion + 5-methyltetrahydrofolate(2-) | intracellular | 2.1.1.13, 2.1.1.14 | Calkr_0284 or Calkr_1967 or Calkr_0285 or Calkr_2186 | -
5-Methyltetrahydropteroyltri-L-glutamate:L-homocysteine S-methyltransferase | homocysteine zwitterion + 5-methyltetrahydropteroyltri-L-glutamate(4-) <=> tetrahydropteroyltri-L-glutamate(4-) + L-methionine zwitterion | intracellular | 2.1.1.14 | Calkr_2186 or Calkr_0284 or Calkr_0285 or Calkr_1967 or MetaCyc_GI3P_2239_MONOMER | -
ATP:L-methionine S-adenosyltransferase | H2O + ATP + L-methionine zwitterion <=> diphosphate(3-) + S-adenosyl-L-methionine + phosphate | intracellular | 2.5.1.6 | Calkr_1508 or MetaCyc_GI3P_1535_MONOMER | -
S-adenosyl-L-methionine carboxy-lyase [(5-deoxy-5-adenosyl)(3-aminopropyl)methylsulfonium-forming] | H(+) + S-adenosyl-L-methionine <=> CO(2) + S-adenosylmethioninaminium | intracellular | 4.1.1.50 | Calkr_0460 or MetaCyc_GI3P_474_MONOMER | -
S-adenosylmethioninamine:putrescine 3-aminopropyltransferase | H(+) + spermidine(3+) + 5'-S-methyl-5'-thioadenosine <=> putrescine + S-adenosylmethioninaminium | intracellular | 2.5.1.16 | Calkr_1299 or MetaCyc_GI3P_1324_MONOMER | -
S-adenosylmethioninamine:spermidine 3-aminopropyltransferase | H(+) + 5'-S-methyl-5'-thioadenosine + spermine(4+) <=> spermidine(3+) + S-adenosylmethioninaminium | intracellular | 2.5.1.16, 2.5.1.22 | Calkr_1299 or MetaCyc_GI3P_102_MONOMER | -
S-Adenosyl-L-methionine:DNA (cytosine-5-)-methyltransferase | H(+) + a DNA 5-methylcytosine + S-adenosyl-L-homocysteine <=> DNA-Cytosines + S-adenosyl-L-methionine | intracellular | 2.1.1.37 | Calkr_2131 or Calkr_2643 or MetaCyc_GI3P_2700_MONOMER or MetaCyc_GI3P_2183_MONOMER | -
S-Adenosyl-L-methionine:L-homocysteine S-methyltransferase | H(+) + S-adenosyl-L-homocysteine + L-methionine zwitterion <=> homocysteine zwitterion + S-adenosyl-L-methionine | intracellular | 2.1.1.-, 2.1.1.10 | Calkr_0285 or Calkr_0284 or Calkr_1967 or Calkr_2186 or MetaCyc_GI3P_289_MONOMER or MetaCyc_GI3P_290_MONOMER | -
S-Adenosyl-L-homocysteine hydrolase | S-adenosyl-L-homocysteine + H2O <=> homocysteine zwitterion + adenosine | intracellular | 3.3.1.1 | Calkr_0651 or MetaCyc_GI3P_669_MONOMER | -
O-acetyl-L-homoserine:hydrogen sulfide S-(3-amino-3-carboxypropyl)transferase | O-acetyl-L-homoserine zwitterion + hydrogen sulfide <=> homocysteine zwitterion + acetate | intracellular | 2.5.1.49, 4.2.99.10, 4.2.99.8 | Calkr_1105 or Calkr_1173 or MetaCyc_GI3P_1130_MONOMER | -
O3-acetyl-L-serine:hydrogen-sulfide 2-amino-2-carboxyethyltransferase | acetate + L-cysteine zwitterion <=> O-acetyl-L-serine zwitterion + hydrogen sulfide | intracellular | 2.5.1.47, 2.5.1.49, 2.5.1.65, 4.2.99.8 | Calkr_1148 or Calkr_1627 or MetaCyc_GI3P_1130_MONOMER or MetaCyc_GI3P_1173_MONOMER or MetaCyc_GI3P_1662_MONOMER | -
O3-Acetyl-L-serine acetate-lyase (adding hydrogen sulfide) | H(+) + S-sulfo-L-cysteine + acetate <=> trioxidosulfanidosulfate(1-) + O-acetyl-L-serine zwitterion | intracellular | 2.5.1.47, 2.5.1.48 | MetaCyc_GI3P_1130_MONOMER or MetaCyc_GI3P_1173_MONOMER or MetaCyc_GI3P_1662_MONOMER | -
O-acetyl-L-homoserine acetate-lyase (L-homocysteine forming) | H(+) + thioredoxin + trioxidosulfanidosulfate(1-) + O-acetyl-L-homoserine zwitterion <=> homocysteine zwitterion + thioredoxin disulfide + acetate + HSO(3)(-) | intracellular | 2.5.1.49 | Calkr_1105 or Calkr_1173 | -
Trimethylaminoacetate:L-homosysteine S-methyltransferase | homocysteine zwitterion + betaine <=> N,N-dimethylglycine zwitterion + L-methionine zwitterion | intracellular | 2.1.1.5 | Calkr_0284 or Calkr_0285 or Calkr_1967 or Calkr_2186 | -
L-cystathionine L-homocysteine-lyase (deaminating; pyruvate-forming) | H2O + L-cystathionine dizwitterion <=> homocysteine zwitterion + NH4(+) + pyruvate | intracellular | 4.4.1.8 | MetaCyc_GI3P_2120_MONOMER | -
S-(5-deoxy-D-ribos-5-yl)-L-homocysteine homocysteine-lyase [(4S)-4,5-dihydroxypentan-2,3-dione-forming] | homocysteine zwitterion + (S)-4,5-dihydroxypentane-2,3-dione <=> S-(5-deoxy-D-ribos-5-yl)-L-homocysteine zwitterion | intracellular | 4.4.1.21 | - | -
S-Adenosyl-L-homocysteine homocysteinylribohydrolase | adenine + S-(5-deoxy-D-ribos-5-yl)-L-homocysteine zwitterion <=> S-adenosyl-L-homocysteine + H2O | intracellular | 3.2.2.9 | - | -
L-cystathionine cysteine-lyase (deaminating; 2-oxobutanoate-forming) | H2O + L-cystathionine dizwitterion <=> NH4(+) + 2-oxobutanoate + L-cysteine zwitterion | intracellular | 4.4.1.1 | MetaCyc_GI3P_1173_MONOMER | -
L-cysteine:2-oxoglutarate aminotransferase | 2-oxoglutarate + L-cysteine zwitterion <=> 3-mercaptopyruvate + glutamate(1-) | intracellular | 2.6.1.1 | Calkr_1109 | -
3-Mercaptolactate:NAD+ oxidoreductase | H(+) + NADH(2-) + 3-mercaptopyruvate <=> NAD(+) + 3-Mercaptolactate | intracellular | 1.1.1.27 | Calkr_0782 | -
L-Cysteine:2-oxoglutarate aminotransferase | 2-oxoglutarate + L-cysteine zwitterion <=> 3-mercaptopyruvate + L-glutamate | intracellular | 2.6.1.1, 2.6.1.3 | Calkr_1109 | -
L-cysteate:2-oxoglutarate aminotransferase | 2-oxoglutarate + L-cysteate(1-) <=> 3-sulfonatopyruvate(2-) + L-glutamate | intracellular | 2.6.1.1 | Calkr_1109 | -
3-sulfino-L-alanine:2-oxoglutarate aminotransferase | 2-oxoglutarate + 3-sulfino-L-alanine <=> 3-sulfinyl-pyruvate + L-glutamate | intracellular | 2.6.1.-, 2.6.1.1 | Calkr_1109 | -
O-Succinyl-L-homoserine succinate-lyase (adding cysteine) | H(+) + succinate(2-) + L-cystathionine dizwitterion <=> L-cysteine zwitterion + O-succinyl-L-homoserinate(1-) | intracellular | 2.5.1.48, 4.2.99.9 | MetaCyc_GI3P_1130_MONOMER | -
5-Methylthio-5-deoxy-D-ribose-1-phosphate ketol-isomerase | S-methyl-5-thio-alpha-D-ribose 1-phosphate(2-) <=> S-methyl-5-thio-D-ribulose 1-phosphate(2-) | intracellular | 5.3.1.23 | Calkr_1353 or MetaCyc_GI3P_1378_MONOMER | -
S-methyl-5'-thioadenosine:phosphate S-methyl-5-thio-alpha-D-ribosyl-transferase | adenine + S-methyl-5-thio-alpha-D-ribose 1-phosphate(2-) <=> 5'-S-methyl-5'-thioadenosine + phosphate | intracellular | 2.4.2.28 | Calkr_0890 or Calkr_1354 or MetaCyc_GI3P_913_MONOMER or MetaCyc_GI3P_1379_MONOMER | -

Genes: Calkr_0742, MetaCyc_GI3P_764_MONOMER, Calkr_1117, MetaCyc_GI3P_1142_MONOMER, Calkr_0744, MetaCyc_GI3P_766_MONOMER, Calkr_1353, MetaCyc_GI3P_1378_MONOMER, Calkr_0890, Calkr_1354, MetaCyc_GI3P_913_MONOMER, MetaCyc_GI3P_1379_MONOMER, Calkr_1299, MetaCyc_GI3P_1324_MONOMER, Calkr_0460, MetaCyc_GI3P_474_MONOMER, Calkr_0284, Calkr_1967, Calkr_0285, Calkr_2186, MetaCyc_GI3P_2239_MONOMER, Calkr_1508, MetaCyc_GI3P_1535_MONOMER, Calkr_0651, MetaCyc_GI3P_669_MONOMER, Calkr_2131, Calkr_2643, MetaCyc_GI3P_2700_MONOMER, MetaCyc_GI3P_2183_MONOMER, MetaCyc_GI3P_289_MONOMER, MetaCyc_GI3P_290_MONOMER, Calkr_1148, Calkr_1627, MetaCyc_GI3P_1130_MONOMER, MetaCyc_GI3P_1173_MONOMER, MetaCyc_GI3P_1662_MONOMER, Calkr_2255, MetaCyc_GI3P_2310_MONOMER, Calkr_1109, Calkr_0782, Calkr_1106, MetaCyc_GI3P_1131_MONOMER, Calkr_1105, Calkr_1173, MetaCyc_GI3P_102_MONOMER, MetaCyc_GI3P_2120_MONOMER

Subsystem: Cysteine and methionine metabolism